# Dioxin degradation - Pseudomonas defluvii
KEGG pathway pdeu00621
Organism: Pseudomonas defluvii (Prokaryotes > Bacteria > other Gammaproteobacteria > Pseudomonas)
Projected from a reference pathway through KEGG orthologs, so not all of it need apply to this organism.
Only part of this genome's gene assignments is listed here.
Class: Metabolism > Xenobiotics biodegradation and metabolism

Reactions
* 4-Hydroxy-2-oxopentanoate => Pyruvate + Acetaldehyde. Acetaldehyde + Pyruvate <=> 4-Hydroxy-2-oxopentanoate (R00750, EC 4.1.3.39). Catalysed by 4-hydroxy-2-oxovalerate/4-hydroxy-2-oxohexanoate aldolase: dmpG (QEP73_19150).
* Salicylate => Catechol. Salicylate + Oxygen + NADH + H+ <=> Catechol + CO2 + NAD+ + H2O (R00818, EC 1.14.13.1). Catalysed by salicylate hydroxylase: salA (QEP73_17365).
* 2-Hydroxymuconate <=> gamma-Oxalocrotonate (R03966, EC 5.3.2.6). Catalysed by 4-oxalocrotonate tautomerase: QEP73_17445.
